Metabolic network rhea_CAEEL of Caenorhabditis elegans: one group of reactions.

- (6Z,9Z,12Z)-octadecatrienoyl-CoA + malonyl-CoA + H(+) <=> CoA + CO2 + 3-oxo-(8Z,11Z,14Z)-eicosatrienoyl-CoA [generic compartment 1]. Genes: elo-1
- (6Z,9Z,12Z,15Z)-octadecatetraenoyl-CoA + malonyl-CoA + H(+) <=> CoA + CO2 + 3-oxo-(8Z,11Z,14Z,17Z)-eicosatetraenoyl-CoA [generic compartment 1]. Genes: elo-1
- very-long-chain 3-oxoacyl-CoA synthase: malonyl-CoA + a very-long-chain acyl-CoA <=> CoA + CO2 + a very-long-chain 3-oxoacyl-CoA [generic compartment 1]. Genes: elo-3 or elo-4
- hydroxymethylglutaryl-CoA synthase: acetoacetyl-CoA + acetyl-CoA + H2O <=> (3S)-3-hydroxy-3-methylglutaryl-CoA + CoA + H(+) [generic compartment 1]. Genes: hmgs-1
- propanoyl-CoA C-acyltransferase: choloyl-CoA + propanoyl-CoA <=> 3alpha,7alpha,12alpha-trihydroxy-24-oxo-5beta-cholestan-26-oyl-CoA + CoA [generic compartment 1]. Genes: daf-22
- 1-acylglycerophosphocholine O-acyltransferase: a 1-acyl-sn-glycero-3-phosphocholine + an acyl-CoA <=> CoA + a 1,2-diacyl-sn-glycero-3-phosphocholine [generic compartment 1]. Genes: mboa-6
- alpha-tubulin N-acetyltransferase: L-lysyl-[alpha-tubulin] + acetyl-CoA <=> N(6)-acetyl-L-lysyl-[alpha-tubulin] + CoA [generic compartment 1]. Genes: mec-17 or atat-2
- glycerol-3-phosphate 1-O-acyltransferase: CoA + a 1-acyl-sn-glycero-3-phosphate <=> sn-glycerol 3-phosphate + an acyl-CoA [generic compartment 1]. Genes: acl-6
- glycylpeptide N-tetradecanoyltransferase: N-terminal glycyl-[protein] + tetradecanoyl-CoA <=> N-tetradecanoylglycyl-[protein] + CoA [generic compartment 1]. Genes: nmt-1
- dihydrolipoyllysine-residue acetyltransferase: N(6)-[(R)-dihydrolipoyl]-L-lysyl-[protein] + acetyl-CoA <=> N(6)-[(R)-S(8)-acetyldihydrolipoyl]-L-lysyl-[protein] + CoA [generic compartment 1]. Genes: dlat-1
- glutathione gamma-glutamylcysteinyltransferase: [Glu(-Cys)](n)-Gly + glutathione <=> [Glu(-Cys)](n+1)-Gly + glycine [generic compartment 1]. Genes: pcs-1
- dihydrolipoyllysine-residue (2-methylpropanoyl)transferase: N(6)-[(R)-dihydrolipoyl]-L-lysyl-[protein] + 2-methylpropanoyl-CoA <=> N(6)-[(R)-S(8)-2-methylpropanoyldihydrolipoyl]-L-lysyl-[protein] + CoA [generic compartment 1]. Genes: dbt-1
- 1-acylglycerol-3-phosphate O-acyltransferase: CoA + a 1,2-diacyl-sn-glycero-3-phosphate <=> a 1-acyl-sn-glycero-3-phosphate + an acyl-CoA [generic compartment 1]. Genes: acl-12 or acl-1 or acl-2
- acetyl-CoA C-acyltransferase: acetyl-CoA + an acyl-CoA <=> CoA + a 3-oxoacyl-CoA [generic compartment 1]. Genes: hadb-1
- sphingosine N-acyltransferase: CoA + an N-acylsphing-4-enine <=> sphing-4-enine + a fatty acyl-CoA [generic compartment 1]. Genes: hyl-1 or hyl-2 or lagr-1
- 1-acylglycerophosphoethanolamine O-acyltransferase: a 1-acyl-sn-glycero-3-phosphoethanolamine + an acyl-CoA <=> a 1,2-diacyl-sn-glycero-3-phosphoethanolamine + CoA [generic compartment 1]. Genes: mboa-6
- 1-acylglycerophosphoserine O-acyltransferase: a 1,2-diacyl-sn-glycero-3-phospho-L-serine + CoA <=> a 1-acyl-sn-glycero-3-phospho-L-serine + an acyl-CoA [generic compartment 1]. Genes: mboa-6
- very-long-chain ceramide synthase: hexacosanoyl-CoA + sphinganine <=> CoA + H(+) + N-hexacosanoylsphinganine [generic compartment 1]. Genes: hyl-1
- very-long-chain ceramide synthase: CoA + H(+) + N-docosanoylsphinganine <=> sphinganine + docosanoyl-CoA [generic compartment 1]. Genes: hyl-2
- eicosanoyl-CoA + sphinganine <=> CoA + H(+) + N-eicosanoylsphinganine [generic compartment 1]. Genes: hyl-2
- sphingosine N-acyltransferase: tetradecanoyl-CoA + sphinganine <=> CoA + H(+) + N-(tetradecanoyl)-sphinganine [generic compartment 1]. Genes: hyl-1 or hyl-2
- protein S-acyltransferase: L-cysteinyl-[protein] + hexadecanoyl-CoA <=> S-hexadecanoyl-L-cysteinyl-[protein] + CoA [generic compartment 1]. Genes: spe-10
- N(6)-L-threonylcarbamoyladenine synthase: adenosine(37) in tRNA + L-threonylcarbamoyladenylate <=> N(6)-L-threonylcarbamoyladenosine(37) in tRNA + AMP [generic compartment 1]. Genes: C01G10.10
- protein acetyllysine N-acetyltransferase: N(6)-acetyl-L-lysyl-[protein] + NAD(+) + H2O <=> L-lysyl-[protein] + nicotinamide + 2''-O-acetyl-ADP-D-ribose [generic compartment 1]. Genes: sir-2.4 or sir-2.1 or sir-2.2 or sir-2.3
- [Wnt protein] O-palmitoleoyl transferase: [Wnt protein]-L-serine + (9Z)-hexadecenoyl-CoA <=> [Wnt protein]-O-(9Z)-hexadecenoyl-L-serine + CoA [generic compartment 1]. Genes: mom-1
- histone acetyltransferase: N(6)-acetyl-L-lysyl-[protein] + CoA <=> L-lysyl-[protein] + acetyl-CoA [generic compartment 1]. Genes: cbp-1 or lsy-12 or mys-1
- N-terminal amino-acid N(alpha)-acetyltransferase NatA: N-terminal glycyl-[protein] + acetyl-CoA <=> N-terminal N(alpha)-acetylglycyl-[protein] + CoA [generic compartment 1]. Genes: daf-31
- N-terminal amino-acid N(alpha)-acetyltransferase NatA: N-terminal N(alpha)-acetyl-L-alanyl-[protein] + CoA <=> N-terminal L-alanyl-[protein] + acetyl-CoA [generic compartment 1]. Genes: daf-31
- N-terminal amino-acid N(alpha)-acetyltransferase NatA: N-terminal L-seryl-[protein] + acetyl-CoA <=> N-terminal N(alpha)-acetyl-L-seryl-[protein] + CoA [generic compartment 1]. Genes: daf-31
- N-terminal amino-acid N(alpha)-acetyltransferase NatA: N-terminal L-valyl-[protein] + acetyl-CoA <=> N-terminal N(alpha)-acetyl-L-valyl-[protein] + CoA [generic compartment 1]. Genes: daf-31
- N-terminal amino-acid N(alpha)-acetyltransferase NatA: N-terminal L-cysteinyl-[protein] + acetyl-CoA <=> N-terminal N(alpha)-acetyl-L-cysteinyl-[protein] + CoA [generic compartment 1]. Genes: daf-31
- N-terminal amino-acid N(alpha)-acetyltransferase NatA: N-terminal L-threonyl-[protein] + acetyl-CoA <=> N-terminal N(alpha)-acetyl-L-threonyl-[protein] + CoA [generic compartment 1]. Genes: daf-31
- tRNA carboxymethyluridine synthase: 5-(carboxymethyl)uridine(34) in tRNA + 5'-deoxyadenosine + CoA + L-methionine <=> uridine(34) in tRNA + acetyl-CoA + S-adenosyl-L-methionine + H2O [generic compartment 1]. Genes: elpc-3
- serine C-palmitoyltransferase: hexadecanoyl-CoA + H(+) + L-serine <=> CoA + CO2 + 3-oxosphinganine [generic compartment 1]. Genes: sptl-1 or sptl-2 or sptl-3
- very-long-chain 3-oxoacyl-CoA synthase: 3-oxooctadecanoyl-CoA + CoA + CO2 <=> malonyl-CoA + hexadecanoyl-CoA + H(+) [generic compartment 1]. Genes: elo-2
- ATP citrate synthase: acetyl-CoA + ADP + oxaloacetate + phosphate <=> citrate + CoA + ATP [generic compartment 1]. Genes: acly-1
- choline O-acetyltransferase: acetyl-CoA + choline <=> CoA + acetylcholine [generic compartment 1]. Genes: cha-1
- citrate synthase (unknown stereospecificity): acetyl-CoA + oxaloacetate + H2O <=> citrate + CoA + H(+) [generic compartment 1]. Genes: cts-1
- malate synthase: acetyl-CoA + glyoxylate + H2O <=> CoA + (S)-malate + H(+) [generic compartment 1]. Genes: icl-1
- glucosamine-phosphate N-acetyltransferase: acetyl-CoA + alpha-D-glucosamine 6-phosphate <=> CoA + N-acetyl-beta-D-glucosamine 6-phosphate + H(+) [generic compartment 1]. Genes: gna-1

Group: Transferases: acyltransferases (EC 2.3)
